UDP-alpha-D-glucuronate biosynthesis in Phyllobacterium endophyticum

Class: Nucleotide-sugar biosynthesis. Proteins placed by automatic annotation (unreviewed entries).

Sub-pathway: UDP-alpha-D-glucuronate from UDP-alpha-D-glucose
Step 1 of 1: UDP-glucose 6-dehydrogenase (EC 1.1.1.22). Genes: CU100_19255 (A0A2P7ANM1), CU100_04190 (A0A2P7B0E8)
  UDP-alpha-D-glucose + 2 NAD(+) + H2O = UDP-alpha-D-glucuronate + 2 NADH + 3 H(+) [RHEA:23596]
